IMP biosynthesis via de novo pathway in Phragmitibacter flavus

Class: Purine metabolism. Proteins placed by automatic annotation (unreviewed entries).

Sub-pathway: IMP from 5-formamido-1-(5-phospho-D-ribosyl)imidazole-4-carboxamide
Step 1 of 1: IMP cyclohydrolase (EC 3.5.4.10); phosphoribosylaminoimidazolecarboxamide formyltransferase (EC 2.1.2.3). Genes: purH (FEM03_16935, A0A5R8KBF9)
  IMP + H2O = 5-formamido-1-(5-phospho-D-ribosyl)imidazole-4-carboxamide [RHEA:18445]
  (6R)-10-formyltetrahydrofolate + 5-amino-1-(5-phospho-beta-D-ribosyl)imidazole-4-carboxamide = 5-formamido-1-(5-phospho-D-ribosyl)imidazole-4-carboxamide + (6S)-5,6,7,8-tetrahydrofolate [RHEA:22192]

Sub-pathway: N(1)-(5-phospho-D-ribosyl)glycinamide from 5-phospho-alpha-D-ribose 1-diphosphate
Step 2 of 2: phosphoribosylamine--glycine ligase (EC 6.3.4.13). Genes: purD (FEM03_16150, A0A5R8KC17)
  5-phospho-beta-D-ribosylamine + glycine + ATP = N(1)-(5-phospho-beta-D-ribosyl)glycinamide + ADP + phosphate + H(+) [RHEA:17453]

Sub-pathway: N(2)-formyl-N(1)-(5-phospho-D-ribosyl)glycinamide from N(1)-(5-phospho-D-ribosyl)glycinamide (10-formyl THF route)
Step 1 of 1: phosphoribosylglycinamide formyltransferase 1 (EC 2.1.2.2). Genes: purN (FEM03_13540, A0A5R8KDG9)
  N(1)-(5-phospho-beta-D-ribosyl)glycinamide + (6R)-10-formyltetrahydrofolate = N(2)-formyl-N(1)-(5-phospho-beta-D-ribosyl)glycinamide + (6S)-5,6,7,8-tetrahydrofolate + H(+) [RHEA:15053]

Sub-pathway: N(2)-formyl-N(1)-(5-phospho-D-ribosyl)glycinamide from N(1)-(5-phospho-D-ribosyl)glycinamide (formate route)
Step 1 of 1: phosphoribosylglycinamide formyltransferase 2 (EC 6.3.1.21). Genes: purT (FEM03_03470, A0A5R8KJJ6)
  N(1)-(5-phospho-beta-D-ribosyl)glycinamide + formate + ATP = N(2)-formyl-N(1)-(5-phospho-beta-D-ribosyl)glycinamide + ADP + phosphate + H(+) [RHEA:24829]

Sub-pathway: 5-amino-1-(5-phospho-D-ribosyl)imidazole from N(2)-formyl-N(1)-(5-phospho-D-ribosyl)glycinamide
Step 1 of 2: phosphoribosylformylglycinamidine synthase (EC 6.3.5.3). Genes: purL (FEM03_14715, A0A5R8KCG3)
  N(2)-formyl-N(1)-(5-phospho-beta-D-ribosyl)glycinamide + L-glutamine + ATP + H2O = 2-formamido-N(1)-(5-O-phospho-beta-D-ribosyl)acetamidine + L-glutamate + ADP + phosphate + H(+) [RHEA:17129]
Step 2 of 2: phosphoribosylformylglycinamidine cyclo-ligase (EC 6.3.3.1). Genes: purM (FEM03_03660, A0A5R8KJN2)
  2-formamido-N(1)-(5-O-phospho-beta-D-ribosyl)acetamidine + ATP = 5-amino-1-(5-phospho-beta-D-ribosyl)imidazole + ADP + phosphate + H(+) [RHEA:23032]

Sub-pathway: 5-amino-1-(5-phospho-D-ribosyl)imidazole-4-carboxylate from 5-amino-1-(5-phospho-D-ribosyl)imidazole (N5-CAIR route)
Step 1 of 2: 5-(carboxyamino)imidazole ribonucleotide synthase (EC 6.3.4.18). Genes: purK (FEM03_17900, A0A5R8KB29)
  5-amino-1-(5-phospho-beta-D-ribosyl)imidazole + hydrogencarbonate + ATP = 5-carboxyamino-1-(5-phospho-D-ribosyl)imidazole + ADP + phosphate + 2 H(+) [RHEA:19317]
Step 2 of 2: 5-(carboxyamino)imidazole ribonucleotide mutase (EC 5.4.99.18). Genes: purE (FEM03_17905, A0A5R8KB35)
  5-carboxyamino-1-(5-phospho-D-ribosyl)imidazole + H(+) = 5-amino-1-(5-phospho-D-ribosyl)imidazole-4-carboxylate [RHEA:13193]

Sub-pathway: 5-amino-1-(5-phospho-D-ribosyl)imidazole-4-carboxamide from 5-amino-1-(5-phospho-D-ribosyl)imidazole-4-carboxylate
Step 1 of 2: phosphoribosylaminoimidazolesuccinocarboxamide synthase (EC 6.3.2.6). Genes: FEM03_14195 (A0A5R8KFF3)
  5-amino-1-(5-phospho-D-ribosyl)imidazole-4-carboxylate + L-aspartate + ATP = (2S)-2-[5-amino-1-(5-phospho-beta-D-ribosyl)imidazole-4-carboxamido]succinate + ADP + phosphate + 2 H(+) [RHEA:22628]
Step 2 of 2: adenylosuccinate lyase (EC 4.3.2.2). Genes: FEM03_22080 (A0A5R8K8E9)
  N(6)-(1,2-dicarboxyethyl)-AMP = fumarate + AMP [RHEA:16853]
  (2S)-2-[5-amino-1-(5-phospho-beta-D-ribosyl)imidazole-4-carboxamido]succinate = 5-amino-1-(5-phospho-beta-D-ribosyl)imidazole-4-carboxamide + fumarate [RHEA:23920]

Sub-pathway: formate from 10-formyl-5,6,7,8-tetrahydrofolate
Step 1 of 1: formyltetrahydrofolate deformylase (EC 3.5.1.10). Genes: purU (FEM03_20345, A0A5R8K9Q0)
  (6R)-10-formyltetrahydrofolate + H2O = (6S)-5,6,7,8-tetrahydrofolate + formate + H(+) [RHEA:19833]
